# Cell cycle organisation > mitosis and meiosis > metaphase to anaphase transition > Anaphase-Promoting Complex/Cyclosome (APC/C)-dependent ubiquitination > APC/C E3 ubiquitin protein ligase complex > platform subcomplex > component APC1

Organism: Digitaria exilis
Source: MapMan bin assignment (PLAZA 5.0)

Genes assigned to this bin (2):
- Dexi3A01G0026740
- Dexi3B01G0027540

Identifier: 13.3.3.1.1.1.1
Parent bin: Cell cycle organisation > mitosis and meiosis > metaphase to anaphase transition > Anaphase-Promoting Complex/Cyclosome (APC/C)-dependent ubiquitination > APC/C E3 ubiquitin protein ligase complex > platform subcomplex
